MapMan bin: Solute transport > carrier-mediated transport > MOP superfamily > MATE family > metal-citrate complex transporter (FRD-type)
Species: Galdieria sulphuraria
Database: MapMan bin assignment (Mercator4 X4, Ensembl Plants 39)
Identifier: 24.2.4.1.3
Parent bin: Solute transport > carrier-mediated transport > MOP superfamily > MATE family

Genes assigned to this bin (1):
- Gasu_44330 (multidrug resistance protein, MOP family)
